Organism: Spirodela polyrhiza
Source: MapMan bin assignment (MapMan store resource 545)

Genes assigned to this bin (1):
- spipo11g0025200

MapMan bin: Amino acid metabolism > aspartate group amino acid biosynthesis > aspartate-derived amino acids > isoleucine > methionine gamma-lyase
Identifier: 4.2.2.8.2
Parent bin: Amino acid metabolism > aspartate group amino acid biosynthesis > aspartate-derived amino acids > isoleucine
